Organism: Physcomitrium patens
Source: MapMan bin assignment (MapMan store resource 542)

Genes assigned to this bin (6):
pp3c1_30970v3.1, pp3c18_11090v3.1, pp3c2_6340v3.1, pp3c19_18360v3.1, pp3c6_8860v3.1, pp3c5_15990v3.1

MapMan bin: Cell wall organisation > cellulose > cellulose synthase complex (CSC) > microtubule-dependent CSC insertion > regulatory protein (CMU)
Identifier: 21.1.1.4.3
Parent bin: Cell wall organisation > cellulose > cellulose synthase complex (CSC) > microtubule-dependent CSC insertion
